L-phenylalanine biosynthesis in Allobosea lathyri

Class: Amino-acid biosynthesis. Proteins placed by automatic annotation (unreviewed entries).

Sub-pathway: phenylpyruvate from prephenate
Step 1 of 1: prephenate dehydratase (EC 4.2.1.51). Genes: SAMN04488115_101333 (A0A1H5SNY7)
  prephenate + H(+) = 3-phenylpyruvate + CO2 + H2O [RHEA:21648]
